EMBL GEMs Xylophilus ampelinus CCH5 B3: Pyrimidine metabolism
Organism: Xylophilus ampelinus CCH5 B3
3 reactions and 2 genes.
The model file names no subsystems; reactions are grouped by the subsystem or pathway that their identifiers have in BiGG, VMH, KEGG or MetaCyc, so a group may be only a fragment of its pathway.

1. DCTP deaminase, EC 3.5.4.13
   CTP + H+ + H2O -> Ammonium + UTP  (cytosol)
   Genes: WP_066118454.1

2. ITP:cytidine 5'-phosphotransferase, EC 2.7.1.48
   Cytidine + ITP -> CMP + H+ + IDP  (cytosol)
   Genes: WP_066123323.1

3. Uridine kinase (ITP:Uridine), EC 2.7.1.48
   ITP + Uridine -> H+ + IDP + UMP  (cytosol)
   Genes: WP_066123323.1